A KEGG organism pathway
Organism: Bradyrhizobium huanghuaihaiense CB3035
Derived from the reference map by orthology, which does not show that the pathway is active here.
Only part of this genome's gene assignments is listed here.

Reactions
* UDP-N-acetyl-alpha-D-glucosamine => UDP-3-O-(3-hydroxytetradecanoyl)-N-acetylglucosamine. (3R)-3-Hydroxytetradecanoyl-[acyl-carrier protein] + UDP-N-acetyl-alpha-D-glucosamine <=> Acyl-carrier protein + UDP-3-O-(3-hydroxytetradecanoyl)-N-acetylglucosamine (R04567, EC 2.3.1.129). Catalysed by UDP-N-acetylglucosamine acyltransferase: lpxA (N2603_21195).
* UDP-3-O-(3-hydroxytetradecanoyl)-N-acetylglucosamine => UDP-3-O-(3-hydroxytetradecanoyl)-D-glucosamine. UDP-3-O-(3-hydroxytetradecanoyl)-N-acetylglucosamine + H2O <=> UDP-3-O-(3-hydroxytetradecanoyl)-D-glucosamine + Acetate (R04587, EC 3.5.1.108). Catalysed by UDP-3-O-[3-hydroxymyristoyl] N-acetylglucosamine deacetylase: lpxC (N2603_12435).
* UDP-2,3-bis(3-hydroxytetradecanoyl)glucosamine + Lipid X => Lipid A disaccharide. UDP-2,3-bis(3-hydroxytetradecanoyl)glucosamine + Lipid X <=> UDP + Lipid A disaccharide (R04606, EC 2.4.1.182). Catalysed by lipid-A-disaccharide synthase: lpxB (N2603_21205).
* Lipid A disaccharide => 2,3,2'3'-Tetrakis(3-hydroxytetradecanoyl)-D-glucosaminyl-1,6-beta-D-glucosamine 1,4'-bisphosphate. ATP + Lipid A disaccharide <=> ADP + 2,3,2'3'-Tetrakis(3-hydroxytetradecanoyl)-D-glucosaminyl-1,6-beta-D-glucosamine 1,4'-bisphosphate (R04657, EC 2.7.1.130). Catalysed by tetraacyldisaccharide 4'-kinase: lpxK (N2603_06070).

The pathway described above: Lipopolysaccharide biosynthesis - Bradyrhizobium huanghuaihaiense CB3035
KEGG pathway bhua00540
Class: Metabolism > Glycan biosynthesis and metabolism

Lipopolysaccharide (LPS) is the major component of the outer membrane of Gram-negative bacteria consisting of three domains: a hydrophobic anchor called lipid A, a non-repeating core oligosaccharide (OS) and a repetitive glycan polymer called O-antigen or O-polysaccharide (O-PS). The enzymes for the biosynthesis of lipid A are well conserved among Gram-negative bacterial species. The core OS connecting lipid A with O-antigen is divided into inner and outer parts. Five core types, K-12 and R1-R4, are identified in Escherichia coli, with the common inner part composed of Kdo (ketodeoxyoctulosonic acid) and Hep (heptose) residues and the outer part made of various sugar residues. O-antigen is the most variable part used for serotyping of pathogenic Escherichia coli, where about 170 types are known. All three domains are involved in toxicity, pathogenicity, antimicrobial resistance and other activities.
